2735136.5 (emmamglass/ProbioticsAndWomensHealth), a genome-scale metabolic model of Corynebacterium wankanglinii: subsystems with one or two reactions
The model file names no subsystems; reactions are grouped by the subsystem or pathway that their identifiers have in BiGG, VMH, KEGG or MetaCyc, so a group may be only a fragment of its pathway.
Identifiers like mfol:DXT68_14260 are KEGG genes, often of other species, which seem to stand in for this genome's matching genes.

Cyanoamino acid metabolism
1. (R)-Prunasin beta-D-glucohydrolase (rxn15343_c), EC 3.2.1.118
   H2O + (R)-Prunasin <-> Mandelonitrile + ALPHA-D-GLUCOSE  (cytosol)
   Genes: mfol:DXT68_14260 or noa:BKM31_32915
2. amygdalin beta-glucosidase (rxn15387_c), EC 3.2.1.117
   (R)-Prunasin + ALPHA-D-GLUCOSE <-> (R)-Amygdalin + H2O  (cytosol)
   Genes: mfol:DXT68_14260 or noa:BKM31_32915

Phenylpropanoid biosynthesis
1. Beta-D-Glucosyl-2-Coumarinate Glucohydrolase (rxn33569_c), EC 3.2.1.21
   beta-D-Glucosyl-2-coumarinate + H2O <-> beta-D-Glucose + 2-Coumarinate  (cytosol)
   Genes: mfol:DXT68_14260 or noa:BKM31_32915
2. S-Adenosyl-L-Methionine:Caffeoyl-Coa 3-O-Methyltransferase (rxn33703_c), EC 2.1.1.104
   5-Hydroxyferuloyl-CoA + S-Adenosyl-L-methionine <-> Sinapoyl-CoA + S-Adenosyl-homocysteine + H+  (cytosol)
   Genes: sro:Sros_8039

citrate lyase activation
1. Atp:3'-Dephospho-Coa 5-Triphosphoribosyltransferase (rxn09320_c), EC 2.4.2.52, 2.7.8.25
   Dephospho-CoA + ATP <-> 2'-(5''-triphosphoribosyl)-3'-dephospho-CoA + Adenine  (cytosol)
   Genes: auh:AWM75_07060

Aminoacyl-tRNA biosynthesis
1. Glu-Trna(Gln):L-Glutamine Amido-Ligase(Adp-Forming) (rxn10534_c), EC 6.3.5.7
   Glu-tRNA(Gln) + H2O + ATP + L-Glutamine <-> Gln-tRNA(Gln) + ADP + Phosphate + L-Glutamate + H+  (cytosol)
   Genes: cuv:CUREI_05225 or cuv:CUREI_05290 or cuv:CUREI_05220
2. Asp-tRNA(Asn):L-glutamine amido-ligase (ADP-forming) (rxn11595_c), EC 6.3.5.6
   Asn-tRNA(Asn) + ADP + Phosphate + L-Glutamate + 2 H+ <-> Asp-tRNA(Asn) + H2O + ATP + L-Glutamine  (cytosol)
   Genes: cuv:CUREI_05225 or cuv:CUREI_05290 or cuv:CUREI_05220

molybdenum cofactor biosynthesis
1. ATP:molybdopterin adenylyltransferase (rxn16574_c), EC 2.7.7.75
   Molybdopterin + ATP <-> 5'-O-{[({[(5aR,8R,9aR)-2-amino-4-oxo-6-sulfanyl-7-sulfido-3,5,5a,8,9a,10-hexahydro-4H-pyrano[3,2-g]pteridin-8-yl]methoxy}phosphinato)oxy]phosphinato}adenosine + PPi  (cytosol)
   Genes: aba:Acid345_4649
2. Adenylyl-Molybdopterin:Molybdate Molybdate Transferase (Amp-Forming) (rxn16583_c), EC 2.10.1.1
   Molybdate + 5'-O-{[({[(5aR,8R,9aR)-2-amino-4-oxo-6-sulfanyl-7-sulfido-3,5,5a,8,9a,10-hexahydro-4H-pyrano[3,2-g]pteridin-8-yl]methoxy}phosphinato)oxy]phosphinato}adenosine + H+ <-> Mo-molybdopterin + H2O + AMP  (cytosol)
   Genes: aai:AARI_04680 or cuv:CUREI_03770 or iva:Isova_2221

superpathway of cytosolic glycolysis (plants), pyruvate dehydrogenase and TCA cycle
1. 2-Oxoglutarate dehydrogenase complex (rxn17745_c), EC 1.2.1.M9, 1.2.4.2, 1.8.1.4
   NAD + CoA + 2-Oxoglutarate <-> NADH + CO2 + Succinyl-CoA  (cytosol)
   Genes: cgl:NCgl1084 or cuv:CUREI_00915 or dru:Desru_3401 or lil:LA_2115 or cuv:CUREI_08105 or aqd:D1816_25410

Biosynthesis of unsaturated fatty acids
1. rxn07573 (rxn07573_c), EC 1.1.1.-
   3-Oxostearoyl-CoA + NADPH + H+ <-> 3-Hydroxystearoyl-CoA + NADP  (cytosol)
   Genes: rep:IE4803_CH02885 or pxl:BS614_00855

Synthesis and degradation of ketone bodies
1. Succinyl-Coa:Acetoacetate Coa-Transferase (rxn00290_c), EC 2.8.3.5
   Acetoacetate + Succinyl-CoA <-> Acetoacetyl-CoA + Succinate  (cytosol)
   Genes: cuv:CUREI_03280

pyruvate fermentation to acetate and lactate I
1. Pyruvate Dehydrogenase (rxn30418_c), EC 1.2.1.-, 1.2.1.M10, 1.2.4.1
   NAD + CoA + Pyruvate <-> NADH + CO2 + Acetyl-CoA  (cytosol)
   Genes: cuv:CUREI_00915 or dru:Desru_3401 or lil:LA_2115 or aqd:D1816_25410 or cii:CIMIT_08605

Ether lipid metabolism
1. 1-(1-Alkenyl)-sn-glycero-3-phosphoethanolamine ethanolaminehydrolase (rxn07265_c), EC 3.1.4.39
   1-Alkenylglycerophosphoethanolamine + H2O <-> Aminoethanol + 1-(1-Alkenyl)-sn-glycero-3-phosphate + H+  (cytosol)
   Genes: cgv:CGLAU_08965
2. R07385 (rxn33140_c), EC 3.1.4.4
   Plasmenylethanolamine + H2O <-> 2-Acyl-1-(1-alkenyl)-sn-glycero-3-phosphate + H+ + Aminoethanol  (cytosol)
   Genes: pla:Plav_1139

Phosphonate and phosphinate metabolism
1. acetyl-CoA:demethylphosphinothricin N-acetyltransferase (rxn14043_c), EC 2.3.1.-, 2.3.1.183
   Demethylphosphinothricin + Acetyl-CoA <-> CoA + H+ + N-Adpt  (cytosol)
   Genes: sxi:SXIM_43020
2. N-acetyldemethylphosphinothricin:L-alanine:L-alanine ligase(AMP-forming) (rxn13979_c)
   N-Adpt + H2O + 3 ATP + 2 L-Alanine <-> N-Acetyldemethylphosphinothricin tripeptide + 3 PPi + 3 AMP + 6 H+  (cytosol)
   Genes: ag:CAJ14039

glycerol degradation V
1. Phosphoenolpyruvate:glycerone phosphotransferase (rxn00745_c), EC 2.7.1.121
   Glycerone + Phosphoenolpyruvate -> Pyruvate + Glycerone-phosphate  (cytosol)
   Genes: csp:WM42_2512 or obt:OPIT5_28210

Styrene degradation
1. Acrylamidase (rxn38278_c), EC 3.5.1.4
   Acrylamide + H2O -> Acrylate + NH3  (cytosol)
   Genes: cgv:CGLAU_07870 or lagg:B0E33_10030

Lipoic acid metabolism
1. octanoyl-[acp]:protein N6-octanoyltransferase (rxn07580_c), EC 2.3.1.181
   Apoprotein + Octanoyl-ACP <-> Protein N6-(octanoyl)lysine + H+ + ACP  (cytosol)
   Genes: cuv:CUREI_08130

Glycosphingolipid biosynthesis - ganglio series
1. N-Acetyl-D-galactosaminyl-(N-acetylneuraminyl)-D-galactosyl-D- glucosylceramide N-acetylhexosaminohydrolase (rxn15478_c), EC 3.2.1.52
   GM2 + H2O <-> N-Acetyl-beta-D-galactosamine + GM3  (cytosol)
   Genes: sor:SOR_0054

cyanate degradation
1. Carbonic acid hydro-lyase (rxn37640_c), EC 4.2.1.1
   H+ + H2CO3 <-> H2O + CO2  (cytosol)
   Genes: cuv:CUREI_09720 or acta:C1701_21735

Geraniol degradation
1. 3-hydroxy-5-methylhex-4-enoyl-CoA hydro-lyase (rxn07882_c), EC 4.2.1.-, 4.2.1.17
   (2E)-5-Methylhexa-2,4-dienoyl-CoA + H2O <-> 3-Hydroxy-5-methylhex-4-enoyl-CoA  (cytosol)
   Genes: cuv:CUREI_03920
2. 3-hydroxy-5-methylhex-4-enoyl-CoA:NAD+ oxidoreductase (rxn07883_c), EC 1.1.1.35
   NAD + 3-Hydroxy-5-methylhex-4-enoyl-CoA <-> 5-Methyl-3-oxo-4-hexenoyl-CoA + NADH + H+  (cytosol)
   Genes: csan:E3227_04420

unsaturated, even numbered fatty acid beta-oxidation
1. Atech2 (rxn32636_c), EC 4.2.1.119, 4.2.1.17, 4.2.1.55
   3-Hydroxybutanoyl-CoA <-> H2O + Crotonyl-CoA  (cytosol)
   Genes: cuv:CUREI_03920 or dex:HWD60_13890

D-Alanine metabolism
1. ALAR (rxn38030_c), EC 5.1.1.1
   L-Alanine <-> D-Alanine  (cytosol)
   Genes: cuv:CUREI_01865 or caz:CARG_08065
2. ALAALAr (rxn38070_c), EC 6.3.2.4
   ATP + 2 D-Alanine -> ADP + Phosphate + H+ + Ala-Ala  (cytosol)
   Genes: cuv:CUREI_05500

Metabolism of xenobiotics by cytochrome P450
1. Trichloroethanol:NAD+ oxidoreductase (rxn32682_c), EC 1.1.1.1
   Chloral hydrate + NADH + H+ <-> Trichloroethanol + H2O + NAD  (cytosol)
   Genes: cgv:CGLAU_11110 or csan:E3227_04495 or msm:MSMEG_6616 or std:SPPN_10495 or bww:bwei_1429

Naphthalene degradation
1. Alcohol:Nad+ Oxidoreductase (rxn31891_c), EC 1.1.1.1
   (2-Naphthyl)methanol + NAD <-> 2-Naphthaldehyde + NADH + H+  (cytosol)
   Genes: cgv:CGLAU_11110 or csan:E3227_04495 or msm:MSMEG_6616 or std:SPPN_10495 or bww:bwei_1429
2. 1-Hydroxymethylnaphthalene:Nad+ Oxidoreductase (rxn04726_c), EC 1.1.1.1
   1-Naphthalenemethanol + NAD <-> 1-Naphthaldehyde + NADH + H+  (cytosol)
   Genes: cgv:CGLAU_11110 or csan:E3227_04495 or msm:MSMEG_6616 or std:SPPN_10495 or bww:bwei_1429

Retinol metabolism
1. Retinol Dehydrogenase (rxn32074_c), EC 1.1.1.1, 1.1.1.105
   Retinol + NAD <-> Retinal + NADH + H+  (cytosol)
   Genes: cgv:CGLAU_11110 or csan:E3227_04495 or msm:MSMEG_6616 or std:SPPN_10495 or bww:bwei_1429

Clavulanic acid biosynthesis
1. clavulanate:NADP+ oxidoreductase (rxn14321_c)
   Clavulanate-9-aldehyde + NADPH + H+ <-> Clavulanate + NADP  (cytosol)
   Genes: sclf:BB341_07840

Carbon fixation pathways in prokaryotes
1. Propanoyl-Coa:Nadp+ 2-Oxidoreductase, Nucleus (rxn35427_c), EC 1.3.1.-, 1.3.1.84
   NADP + Propionyl-CoA <-> NADPH + H+ + Acrylyl-CoA  (cytosol)
   Genes: sur:STAUR_8160 or cuv:CUREI_11175

fatty acid beta-oxidation II (peroxisome)
1. Acyl-Coa Oxidase (rxn35693_c), EC 1.3.3.6
   Hexanoyl-CoA + O2 -> H2O2 + (2E)-Hexenoyl-CoA  (cytosol)
   Genes: fnu:FN1424

superpathway of seleno-compound metabolism
1. O3-Acetyl-L-serine acetate-lyase (adding hydrogen sulfide) (rxn35480_c), EC 2.5.1.47
   O-Acetyl-L-serine + Selenide <-> Selenocysteine + Acetate  (cytosol)
   Genes: cuv:CUREI_09340 or sesp:BN6_39490

Taurine and hypotaurine metabolism
1. Acetate Kinase (Ec:2.7.2.1) (rxn34299_c), EC 2.7.2.15
   ATP + Acetate <-> ADP + Acetylphosphate  (cytosol)
   Genes: cuv:CUREI_10010
2. Acetyl-Coa:Phosphate Acetyltransferase (rxn34298_c), EC 2.3.1.8
   Phosphate + Acetyl-CoA <-> CoA + Acetylphosphate  (cytosol)
   Genes: cuv:CUREI_10015

Butirosin and neomycin biosynthesis
1. FMNH2:NAD+ oxidoreductase (rxn03974_c), EC 1.5.1.-, 1.5.1.29, 1.5.1.39
   NAD + FMNH2 <-> NADH + FMN + H+  (cytosol)
   Genes: vfl:AL536_19375 or sdv:BN159_2429

Caprolactam degradation
1. epsilon-Caprolactone lactonohydrolase (rxn02663_c), EC 3.1.1.-, 3.1.1.17
   2-Oxepanone + H2O -> 6-Hydroxyhexanoate + H+  (cytosol)
   Genes: mor:MOC_1055

Biosynthesis of ansamycins
1. 1-deoxy-1-imino-D-erythrose 4-phosphate synthase (rxn38499_c), EC 2.2.1.1
   Aminofructose 6-phosphate + ribose-5-phosphate <-> Iminoerythrose 4-phosphate + Sedoheptulose7-phosphate  (cytosol)
   Genes: cgv:CGLAU_06675 or apv:Apar_0129

Carbon fixation in photosynthetic organisms
1. Transketolase, Putative (rxn31366_c), EC 2.2.1.1
   D-fructose-6-phosphate + Glyceraldehyde3-phosphate <-> D-Erythrose4-phosphate + D-Xylulose5-phosphate  (cytosol)
   Genes: cgv:CGLAU_06675 or apv:Apar_0129
2. Sedoheptulose 1,7-Bisphosphate D-Glyceraldehyde-3-Phosphate-Lyase (rxn31868_c), EC 4.1.2.-, 4.1.2.13
   Glycerone-phosphate + D-Erythrose4-phosphate <-> Sedoheptulose 1,7-bisphosphate  (cytosol)
   Genes: cuv:CUREI_10045

Pentose and glucuronate interconversions
1. GALU (rxn38117_c), EC 2.7.7.9
   UTP + Glucose-1-phosphate <-> PPi + UDP-glucose  (cytosol)
   Genes: cii:CIMIT_03570
2. 2,5-dioxopentanoate:NADP+ 5-oxidoreductase (rxn00196_c), EC 1.2.1.26, 1.2.1.3
   2,5-Dioxopentanoate + H2O + NADP <-> NADPH + 2-Oxoglutarate + 2 H+  (cytosol)
   Genes: sld:T261_0279

Rapoport-Luebering glycolytic shunt
1. Mipp1 (rxn21401_c), EC 3.1.3.80
   DPG + H2O <-> Phosphate + 2-Phospho-D-glycerate  (cytosol)
   Genes: fmo:C4N19_07540

enterobacterial common antigen biosynthesis
1. Udp-N-Acetyl-D-Glucosamine:Undecaprenyl-Phosphate N-Acetyl-D-Glucosamine Phosphotransferase (rxn08040_c), EC 2.7.8.33
   UDP-N-acetylglucosamine + Undecaprenylphosphate <-> Undecaprenyl diphospho N-acetyl-glucosamine + UMP  (cytosol)
   Genes: cuv:CUREI_05035

N-Glycan biosynthesis
1. GDPmannose:dolichyl-phosphate O-beta-D-mannosyltransferase (rxn05918_c), EC 2.4.1.83
   H+ + GDP-mannose + Dolichyl phosphate <-> Dolichyl phosphate D-mannose + GDP  (cytosol)
   Genes: cii:CIMIT_06275 or xba:C7S18_00685 or mpro:BJP34_31835 or mba:Mbar_A1132

methanol oxidation to carbon dioxide
1. S-(Hydroxymethyl)Mycothiol:Nad+ Oxidoreductase (rxn15991_c), EC 1.1.1.306
   (1S,2R,3R,4S,5S,6R)-2,3,4,5,6-pentahydroxycyclohexyl 2-{[N-acetyl-S-(hydroxymethyl)-L-cysteinyl]amino}-2-deoxy-alpha-D-glucopyranoside + NAD <-> S-Formylmycothiol + NADH + H+  (cytosol)
   Genes: bfa:Bfae_21860 or cuv:CUREI_00850

Sphingolipid metabolism
1. Sulfatide sulfohydrolase (rxn06798_c), EC 3.1.6.1, 3.1.6.8
   Sulfatide + H2O <-> Cerebroside + Sulfate + H+  (cytosol)
   Genes: vir:X953_15095

Steroid hormone biosynthesis
1. Estrone 3-sulfate sulfohydrolase (rxn02798_c), EC 3.1.6.1, 3.1.6.2
   Estrone 3-sulfate + H2O -> Estrone + Sulfate + H+  (cytosol)
   Genes: vir:X953_15095

Ascorbate and aldarate metabolism
1. D-Glucuronolactone:NAD+ oxidoreductase (rxn02122_c), EC 1.2.1.3
   Glucurone + 2 H2O + NAD <-> D-Glucarate + NADH + 3 H+  (cytosol)
   Genes: sld:T261_0279

L-leucine degradation I
1. 4-Methyl-2-Oxopentanoate:Nad+ Oxidoreductase (Coa-Mehtylpropanoylating) (rxn01207_c), EC 1.2.1.25
   NAD + CoA + 4MOP <-> Isovaleryl-CoA + NADH + CO2  (cytosol)

poly(ribitol phosphate) wall teichoic acid biosynthesis I (B. subtilis)
1. Udp-N-Acetyl-D-Mannosamine:N-Acetyl-Beta-D-Glucosaminyldiphosphoundecaprenol Beta-1,4-N-Acetylmannosaminyltransferase (rxn03852_c), EC 2.4.1.187
   Undecaprenyl diphospho N-acetyl-glucosamine + UDP-N-acetyl-D-mannosamine <-> N-Acetyl-beta-D-mannosaminyl-1,4-N-acetyl-D- glucosaminyldiphosphoundecaprenol + UDP  (cytosol)

Monoterpenoid biosynthesis
1. Geranyl-Diphosphate Diphosphate-Lyase [Cyclizing, (-)-Endo-Fenchol-Forming] (rxn01467_c), EC 4.2.3.10
   H2O + Geranyldiphosphate <-> Fenchyl alcohol + PPi + H+  (cytosol)

Bisphenol degradation
1. 4-Hydroxyphenylacetate Hydrolase (rxn23405_c), EC 3.1.1.-, 3.1.1.2
   4-Hydroxyphenylacetate + H2O <-> Acetate + Quinol  (cytosol)

4-aminophenol degradation
1. benzene-1,4-diol synthase (rxn42899_c), EC 3.5.4.-
   p-Aminophenol + H2O + H+ <-> NH3 + Quinol  (cytosol)

iron reduction and absorption
1. RXN-9458.ce (rxn25583_c)
   2 Fe2+ [extracellular] <-> 2 Fe2+ [cytosol]

nitrate reduction I (denitrification)
1. nitrate transport in via nitrite antiport (rxn10177_c)
   Nitrate [extracellular] + Nitrite [extracellular] <-> Nitrite [cytosol] + Nitrate [cytosol]

capsaicin biosynthesis
1. RXN-8926 (rxn25238_c)
   Isobutyryl-CoA + 3 H2O + H+ + 2 Malonyl-acyl-carrierprotein- <-> (E)-8-methyl-6-nonenoate + 4 O2 + CoA + 2 ACP  (cytosol)
2. rxn41088_c
   9 NADPH + 8 H+ + Isobutyryl-CoA + 2 Malonyl-acyl-carrierprotein- <-> 5 H2O + 9 NADP + CoA + 2 ACP + (E)-8-methyl-6-nonenoate  (cytosol)

mevalonate pathway II (archaea)
1. phosphomevalonate decarboxylase (rxn20838_c)
   5-phosphomevalonate + H+ -> Isopentenyl phosphate + H2O + CO2  (cytosol)

L-lysine biosynthesis I
1. L-Aspartate-4-Semialdehyde Hydro-Lyase (Adding Pyruvate And Cyclizing) (rxn01644_c), EC 4.2.1.52
   Pyruvate + L-Aspartate4-semialdehyde -> Dihydrodipicolinate + 2 H2O + H+  (cytosol)

rubber biosynthesis
1. Farnesyl Diphosphate:Isopentenyl Diphosphate Farnesyl Cistransferase (rxn03843_c), EC 2.5.1.-
   Isopentenyldiphosphate + Farnesyldiphosphate -> trans,trans,cis-Geranylgeranyl diphosphate + PPi + H+  (cytosol)

pyoverdine I biosynthesis
1. RXN-11126 (rxn21417_c)
   2 N5-formyl-N5-hydroxy-L-ornithine + L-2,4-Diaminobutyrate + L-Glutamate + L-Lysine + L-Arginine + 2 L-Serine + L-Tyrosine + 2 L-Threonine <-> ferribactin + 12 H2O  (cytosol)
2. rxn42091_c
   11 ATP + L-Glutamate + L-Lysine + L-Arginine + 2 L-Serine + L-Tyrosine + 2 L-Threonine + L-2,4-Diaminobutyrate + 2 N5-formyl-N5-hydroxy-L-ornithine <-> H2O + 11 PPi + 11 AMP + 22 H+ + ferribactin  (cytosol)

nitrite-dependent anaerobic methane oxidation
1. R09996 (rxn16842_c)
   2 NO <-> O2 + N2  (cytosol)

hydrogen production I
1. bifurcating [FeFe] hydrogenase (rxn22535_c), EC 1.12.1.4
   NAD + 2 H2 + 2 Oxidized-ferredoxins <-> NADH + 3 H+ + 2 Reduced-ferredoxins  (cytosol)